Alpha-ribazole biosynthesis in Micromonospora taraxaci

Class: Nucleoside biosynthesis. Proteins placed by automatic annotation (unreviewed entries).

Sub-pathway: alpha-ribazole from 5,6-dimethylbenzimidazole
Step 1 of 2: nicotinate-nucleotide--dimethylbenzimidazole phosphoribosyltransferase (EC 2.4.2.21). Genes: cobT (FHU34_111520, A0A561VX61)
  5,6-dimethylbenzimidazole + nicotinate beta-D-ribonucleotide = alpha-ribazole 5'-phosphate + nicotinate + H(+) [RHEA:11196]
